Carbohydrate-active enzymes of one genome, by CAZy family (locus or protein name [GenBank protein]).
Glycoside Hydrolases (GH) in 41 proteins; GlycosylTransferases (GT) in 51 proteins; Polysaccharide Lyases (PL) in 1 proteins; Carbohydrate Esterases (CE) in 6 proteins; Carbohydrate-Binding Modules (CBM) in 30 proteins

GH1
  ACK1LH_01600 [XMG25408.1]
GH2
  ACK1LH_05900 [XMG26201.1]
  ACK1LH_05630 [XMG26148.1]
GH3
  ACK1LH_07115 [XMG26423.1]
GH5+CBM59
  ACK1LH_05850 [XMG26191.1]
GH13
  ACK1LH_17160 [XMG24429.1]
  ACK1LH_02720 (TreC) [XMG25615.1]
  ACK1LH_04765 [XMG25986.1]
  ACK1LH_20600 [XMG25081.1]
GH13+CBM20
  ACK1LH_19985 [XMG24962.1]
GH16+CBM4+CBM4+CBM4
  ACK1LH_02165 [XMG25508.1]
GH16+CBM4+CBM4+CBM56
  ACK1LH_18160 [XMG24611.1]
GH23
  ACK1LH_18405 [XMG24659.1]
  ACK1LH_05115 [XMG26054.1]
GH26+CBM27+CBM23+CBM59+CBM59
  ACK1LH_05855 [XMG26192.1]
GH31
  ACK1LH_03525 [XMG25752.1]
GH32
  ACK1LH_01635 [XMG25415.1]
  ACK1LH_16910 [XMG24380.1]
  ACK1LH_20355 [XMG25034.1]
GH35
  ACK1LH_01895 [XMG25456.1]
GH36
  ACK1LH_01900 [XMG25457.1]
GH42
  ACK1LH_01905 [XMG25458.1]
GH66
  ACK1LH_03520 [XMG25751.1]
GH68
  ACK1LH_01640 (fragment) [XMG25416.1]
GH88
  ACK1LH_19475 [XMG24863.1]
GH113
  ACK1LH_05895 [XMG26200.1]
GH130
  ACK1LH_19510 [XMG24870.1]
  ACK1LH_19470 [XMG24862.1]
  ACK1LH_05870 [XMG26195.1]
GH170
  ACK1LH_07105 [XMG26421.1]
GH171
  ACK1LH_07120 [XMG26424.1]
GH176
  ACK1LH_18480 [XMG24673.1]
GT1
  ACK1LH_05425 [XMG26108.1]
GT2
  ACK1LH_17175 [XMG24432.1]
  ACK1LH_10730 [XMG23235.1]
  ACK1LH_18580 [XMG24693.1]
  ACK1LH_06020 [XMG26223.1]
  ACK1LH_07725 [XMG26540.1]
  ACK1LH_10720 [XMG23233.1]
  ACK1LH_07715 [XMG26538.1]
  ACK1LH_10700 [XMG23229.1]
  ACK1LH_19225 [XMG24813.1]
  ACK1LH_20335 [XMG25030.1]
GT4
  ACK1LH_19585 [XMG24885.1]
  ACK1LH_10705 [XMG23230.1]
  ACK1LH_05225 [XMG26074.1]
  ACK1LH_19185 [XMG24805.1]
  ACK1LH_10735 [XMG23236.1]
  ACK1LH_14360 [XMG23920.1]
  ACK1LH_19615 [XMG24891.1]
  ACK1LH_19220 [XMG24812.1]
  ACK1LH_19605 [XMG24889.1]
  ACK1LH_12685 (BshA) [XMG23602.1]
  ACK1LH_10725 [XMG23234.1]
  ACK1LH_19200 [XMG24808.1]
  ACK1LH_19190 [XMG24806.1]
  ACK1LH_16355 [XMG24301.1]
  ACK1LH_05930 [XMG26207.1]
  ACK1LH_05255 [XMG26078.1]
  ACK1LH_19580 [XMG24884.1]
  ACK1LH_05240 [XMG26076.1]
GT5
  ACK1LH_16675 (GlgA) [XMG24360.1]
GT27
  ACK1LH_06080 (fragment) [XMG26235.1]
GT28
  ACK1LH_12310 [XMG23531.1]
  ACK1LH_11695 [XMG27161.1]
GT32
  ACK1LH_10710 [XMG23231.1]
GT35
  ACK1LH_16670 [XMG24359.1]
GT51
  ACK1LH_04075 [XMG25856.1]
  ACK1LH_17280 [XMG24451.1]
  ACK1LH_12615 [XMG23588.1]
  ACK1LH_20240 [XMG25011.1]
  ACK1LH_16055 [XMG24244.1]
  ACK1LH_04435 [XMG25923.1]
GT108
  ACK1LH_19515 [XMG24871.1]
GT119
  ACK1LH_05535 [XMG26129.1]
  ACK1LH_08665 [XMG26710.1]
  ACK1LH_04270 [XMG25894.1]
  ACK1LH_05510 (FtsW) [XMG26124.1]
  ACK1LH_08920 (SpovE) [XMG26758.1]
  ACK1LH_05150 [XMG26060.1]
  ACK1LH_11675 [XMG23413.1]
GT122
  ACK1LH_10715 [XMG23232.1]
GTnc
  ACK1LH_19610 [XMG24890.1]
PL8
  ACK1LH_19495 [XMG24867.1]
CE4
  ACK1LH_09660 [XMG26899.1]
  ACK1LH_00955 (PdaB) [XMG25319.1]
  ACK1LH_02835 (PdaA) [XMG25638.1]
CE7
  ACK1LH_19500 [XMG24868.1]
CE9
  ACK1LH_06975 (NagA) [XMG26398.1]
CE14
  ACK1LH_12690 (Bshb1) [XMG23603.1]
CBM34+GH13
  ACK1LH_06880 [XMG26382.1]
  ACK1LH_04745 [XMG25983.1]
CBM41+CBM48+GH13
  ACK1LH_06495 [XMG26314.1]
CBM41+GH13
  ACK1LH_12745 [XMG23613.1]
  ACK1LH_06275 [XMG26272.1]
CBM48+GH13
  ACK1LH_16690 (GlgB) [XMG24362.1]
CBM50
  ACK1LH_20900 [XMG25138.1]
  ACK1LH_08005 [XMG26592.1]
  ACK1LH_15275 (SpoviD) [XMG24095.1]
  ACK1LH_07650 [XMG26526.1]
  ACK1LH_12995 [XMG23662.1]
  ACK1LH_01080 (SafA) [XMG25330.1]
  ACK1LH_15070 (SafA) [XMG24054.1]
CBM50+CBM50
  ACK1LH_13045 [XMG23672.1]
  ACK1LH_16980 [XMG24394.1]
CBM50+CBM50+CBM50
  ACK1LH_11160 [XMG23317.1]
CBM50+CBM50+GH18
  ACK1LH_00150 [XMG25182.1]
CBM66+CBM66+CBM66+GH32+CBM13
  ACK1LH_16900 [XMG24379.1]
CBM68+CBM48+GH13
  ACK1LH_16185 (PulA) [XMG24270.1]

Together, these records describe Metabacillus indicus JKLC.Or24.